A KEGG organism pathway
Organism: Thermococcus nautili (Prokaryotes > Archaea > Methanobacteriota > Thermococcus)
Genes are placed on KEGG's reference pathway by orthology. The organism may not use every step.

[Reaction sequence 1]
Step 1: L-Aspartate => Iminoaspartate. L-Aspartate + Oxygen <=> Iminoaspartate + Hydrogen peroxide (R00481, EC 1.4.3.16). Catalysed by L-aspartate oxidase: BD01_1311.
Step 2: Iminoaspartate => Quinolinate. Quinolinate + 2 H2O + Orthophosphate <=> Iminoaspartate + Glycerone phosphate (R04292, EC 2.5.1.72). Catalysed by quinolinate synthase: BD01_1314.
Step 3: Quinolinate => Nicotinate D-ribonucleotide. Nicotinate D-ribonucleotide + Diphosphate + CO2 <=> Quinolinate + 5-Phospho-alpha-D-ribose 1-diphosphate (R03348, EC 2.4.2.19). Catalysed by nicotinate-nucleotide pyrophosphorylase (carboxylating): BD01_1316.
Step 4: Nicotinate D-ribonucleotide <=> Deamino-NAD+. ATP + Nicotinate D-ribonucleotide <=> Diphosphate + Deamino-NAD+ (R03005, EC 2.7.7.1). Catalysed by nicotinamide-nucleotide adenylyltransferase: BD01_1125.
Step 5: Deamino-NAD+ => NAD+. ATP + Deamino-NAD+ + Ammonia <=> AMP + Diphosphate + NAD+ (R00189, EC 6.3.1.5). Catalysed by NAD+ synthase: BD01_1423.

[Further reactions]
- Maleic acid <=> Fumarate (R01087, EC 5.2.1.1). Catalysed by maleate isomerase: BD01_1046.
- Nicotinate D-ribonucleotide <=> Nicotinate. Nicotinate D-ribonucleotide + Diphosphate + ADP + Orthophosphate <=> Nicotinate + 5-Phospho-alpha-D-ribose 1-diphosphate + ATP + H2O + H+ (R01724, EC 6.3.4.21). Catalysed by nicotinate phosphoribosyltransferase: BD01_1987.
- Nicotinate D-ribonucleotide => Nicotinate D-ribonucleoside. Nicotinate D-ribonucleotide + H2O <=> Nicotinate D-ribonucleoside + Orthophosphate (R03346, EC 3.1.3.5). Catalysed by 5'/3'-nucleotidase: BD01_0786.
- Nicotinamide => Nicotinate. Nicotinamide + H2O <=> Nicotinate + Ammonia (R01268, EC 3.5.1.19). Catalysed by nicotinamidase/pyrazinamidase: BD01_2111.
- Nicotinamide D-ribonucleotide <=> NAD+. ATP + Nicotinamide D-ribonucleotide <=> Diphosphate + NAD+ (R00137, EC 2.7.7.1). Catalysed by nicotinamide-nucleotide adenylyltransferase: BD01_1125.
- NAD+ => NADP+. ATP + NAD+ <=> ADP + NADP+ (R00104, EC 2.7.1.23). Catalysed by NAD+ kinase: BD01_1842.
- NAD+ => Nicotinamide. NAD+ + Histone N6-acetyl-L-lysine + H2O <=> Nicotinamide + Histone-L-lysine + O-Acetyl-ADP-ribose + H+ (R10633, EC 2.3.1.286). Catalysed by NAD-dependent protein deacetylase/lipoamidase: BD01_0633.
- NAD+ => Nicotinamide. NAD+ + Protein N6-acetyl-L-lysine + H2O <=> Nicotinamide + Protein lysine + O-Acetyl-ADP-ribose + H+ (R10634, EC 2.3.1.286). Catalysed by NAD-dependent protein deacetylase/lipoamidase: BD01_0633.
- Nicotinamide D-ribonucleotide => Nicotinamide-beta-riboside. Nicotinamide D-ribonucleotide + H2O <=> Nicotinamide-beta-riboside + Orthophosphate (R02323, EC 3.1.3.5). Catalysed by 5'/3'-nucleotidase: BD01_0786.

The pathway described above: Nicotinate and nicotinamide metabolism - Thermococcus nautili
KEGG pathway tnu00760
Class: Metabolism > Metabolism of cofactors and vitamins
